Clusters of the STRING functional association network
Organism: Gossypium raimondii

Mixed, incl. ProlycopenC2 and GRAM domain-containing protein At1g03370/At5g50170-like, and Protein of unknown function DUF1005: A0A0D2MCA0, A0A0D2ME56, A0A0D2RDG3, MLO-12, A0A0D2TZY9
Mixed, incl. Outer envelope pore protein 37-like, and Regulation of acylglycerol transport: A0A0D2PDZ5, A0A0D2PEB0, A0A0D2PIB9, A0A0D2Q812, A0A0D2R0R4, A0A0D2RDC1, A0A0D2RG02, A0A0D2RLK9, A0A0D2RZ62, A0A0D2T671, A0A0D2T7A5, A0A0D2TDF0, A0A0D2TSD4, B456_N002300
Mixed, incl. Outer envelope pore protein 37-like, and Regulation of acylglycerol transport: A0A0D2PDZ5, A0A0D2PEB0, A0A0D2Q812, A0A0D2RDC1, A0A0D2RG02, A0A0D2RZ62, A0A0D2T7A5, A0A0D2TDF0
Mixed, incl. Regulation of acylglycerol transport, and ETO1-like: A0A0D2PIB9, A0A0D2R0R4, A0A0D2RLK9, A0A0D2T671, B456_N002300
Mixed, incl. Clathrin light chain, and Class III homeodomain-leucine zipper family: A0A0D2PK13, A0A0D2PKY9, A0A0D2Q7V8, A0A0D2QWK4, A0A0D2R038, A0A0D2RDP3, A0A0D2RFX7, A0A0D2RZE3, A0A0D2SFW9, A0A0D2SPP2, A0A0D2TJN3, A0A0D2U181, A0A0D2UHV5, A0A0D2UYL5, A0A0D2V185, A0A0D2V1Q1, A0A0D2V4W5, A0A0D2VDB0, A0A0D2VH22
Mixed, incl. Class III homeodomain-leucine zipper family, and Mammalian uncoordinated homology 13, domain 2: A0A0D2PKY9, A0A0D2Q7V8, A0A0D2R038, A0A0D2SFW9, A0A0D2SPP2, A0A0D2U181, A0A0D2UHV5, A0A0D2UYL5, A0A0D2V1Q1, A0A0D2VDB0, A0A0D2VH22
Mixed, incl. AT1G29970-like, and Mammalian uncoordinated homology 13, domain 2: A0A0D2Q7V8, A0A0D2R038, A0A0D2SFW9, A0A0D2U181, A0A0D2V1Q1, A0A0D2VH22
Clathrin light chain, and MEKHLA domain: A0A0D2QWK4, A0A0D2RDP3, A0A0D2RFX7, A0A0D2RZE3, A0A0D2TJN3, A0A0D2V4W5
QUIRKY-like, second C2 domain, and Calmodulin-binding: A0A0D2M589, A0A0D2NIP8, MLO-8, MLO-9, A0A0D2R8F7, MLO-20, A0A0D2VM44
Mixed, incl. Endoplasmic reticulum tubular network organization, and PAP2 superfamily C-terminal: A0A0D2Q887, A0A0D2QB07, A0A0D2QEJ7, A0A0D2S4W2, A0A0D2SI78, A0A0D2US34
Mixed, incl. Senescence regulator S40, and Wound healing: A0A0D2LRB1, A0A0D2NQY4, A0A0D2Q596, A0A0D2QMA0, A0A0D2QVQ8, A0A0D2RJ72, A0A0D2RR42, A0A0D2SQW0, A0A0D2TPA1, A0A0D2TW17, A0A0D2W9T0
Mixed, incl. Zinc finger protein GIS3/ZFP5/ZFP6, and Homeobox associated leucin zipper: A0A0D2LRB1, A0A0D2NQY4, A0A0D2QMA0, A0A0D2TPA1, A0A0D2W9T0
Mixed, incl. Wound healing, and Protein PSK SIMULATOR: A0A0D2Q596, A0A0D2QVQ8, A0A0D2RJ72, A0A0D2RR42, A0A0D2SQW0
Mixed, incl. Temperature compensation of the circadian clock, and Protein of unknown function DUF3537: A0A0D2M2F0, A0A0D2PGY1, A0A0D2R573, A0A0D2RLH8, A0A0D2RP22, A0A0D2S375, A0A0D2VGP9
Mixed, incl. Zinc finger protein 3-like, and Regulation of gibberellic acid mediated signaling pathway: A0A0D2QG57, A0A0D2S7S3, A0A0D2SEQ1, A0A0D2SH58, A0A0D2VQ88
Mixed, incl. Outer envelope pore protein 24, and Tetraspani, plant: A0A0D2N346, A0A0D2N8X1, A0A0D2P6F5, A0A0D2PLY6, A0A0D2PWU3, A0A0D2Q7D9, A0A0D2Q7R2, A0A0D2QP28, A0A0D2QUX3, A0A0D2R433, A0A0D2RGX8, A0A0D2RHE0, A0A0D2S4X1, A0A0D2SD80, A0A0D2SEC9, A0A0D2T163, A0A0D2T9S1, A0A0D2TCK4, A0A0D2TS72, A0A0D2U009, A0A0D2U704, A0A0D2UIV9, A0A0D2UVB1, A0A0D2V561, A0A0D2VJ03
Mixed, incl. Protein of unknown function (DUF707), and Auxin canalisation: A0A0D2N8X1, A0A0D2P6F5, A0A0D2PLY6, A0A0D2PWU3, A0A0D2Q7D9, A0A0D2QUX3, A0A0D2RGX8, A0A0D2RHE0, A0A0D2SD80, A0A0D2T163, A0A0D2UIV9, A0A0D2VJ03
U2AF complex: A0A0D2Q7I9, A0A0D2QRD4, A0A0D2R0N3, A0A0D2RP20, A0A0D2S3W2, A0A0D2TYN1
Mixed, incl. Auxin canalisation, and Protein of unknown function (DUF707): A0A0D2PWU3, A0A0D2QUX3, A0A0D2RHE0, A0A0D2SD80, A0A0D2UIV9
Outer envelope pore protein 24, and Tetraspani, plant: A0A0D2N346, A0A0D2Q7R2, A0A0D2QP28, A0A0D2R433, A0A0D2S4X1, A0A0D2SEC9, A0A0D2T9S1, A0A0D2TCK4, A0A0D2U009, A0A0D2U704
Outer envelope pore protein 24: A0A0D2QP28, A0A0D2S4X1, A0A0D2SEC9, A0A0D2U009, A0A0D2U704
Mixed, incl. AAR2 protein, and LIM-domain binding protein: A0A0D2MWG0, A0A0D2NRF9, A0A0D2PAP3, A0A0D2RJU7, A0A0D2SU57, B456_N004800, A0A0D2V9B6
Mixed, incl. Regulatory protein NPR, central domain, and NPR1 interacting: A0A0D2NP65, A0A0D2PJK6, A0A0D2QAK2, A0A0D2R4V5, A0A0D2RG74, A0A0D2RKM1, A0A0D2RNG5, A0A0D2S2N1, A0A0D2S5I4, A0A0D2T8B5, A0A0D2TRW4, A0A0D2TTK0, A0A0D2U4L1, A0A0D2UNG1, A0A0D2UWL3, A0A0D2VIA6, A0A0D2W1G4
Regulatory protein NPR, central domain, and Seed dormancy control: A0A0D2NP65, A0A0D2PJK6, A0A0D2QAK2, A0A0D2RKM1, A0A0D2RNG5, A0A0D2S2N1, A0A0D2T8B5, A0A0D2TRW4, A0A0D2TTK0, A0A0D2UWL3, A0A0D2VIA6, A0A0D2W1G4
Regulatory protein NPR, and Seed dormancy control: A0A0D2NP65, A0A0D2PJK6, A0A0D2TRW4, A0A0D2UWL3, A0A0D2VIA6, A0A0D2W1G4
Mixed, incl. GEM-like protein, and Lateral organ boundaries, LOB: A0A0D2M3X8, A0A0D2MJ39, A0A0D2MKW9, A0A0D2MT34, A0A0D2MW77, A0A0D2MZ41, A0A0D2N3W7, A0A0D2NGA1, A0A0D2NHP5, A0A0D2NI80, A0A0D2P7W1, A0A0D2P861, A0A0D2P890, A0A0D2P8Y0, A0A0D2PRC1, A0A0D2PU43, A0A0D2PVM3, A0A0D2PW72, A0A0D2PWG0, A0A0D2Q7A7, A0A0D2QI57, A0A0D2QMR9, A0A0D2QSM3, A0A0D2QTD2, A0A0D2QZL7, A0A0D2RJ96, A0A0D2RQN2, A0A0D2RUW5, A0A0D2RVW1, A0A0D2RYJ3, A0A0D2S4V8, A0A0D2S9M4, A0A0D2SIQ6, A0A0D2SKX2, A0A0D2SL57, A0A0D2SL62, A0A0D2SPN3, A0A0D2T0G5, A0A0D2T2Y4, A0A0D2T677, A0A0D2T7B8, A0A0D2TDC0, A0A0D2TWI1, A0A0D2U3Z1, A0A0D2U6B3, A0A0D2U7V6, A0A0D2UGM8, A0A0D2UPM3, A0A0D2VLC2
Mixed, incl. GEM-like protein, and Homeodomain, ZF-HD class: A0A0D2M3X8, A0A0D2MJ39, A0A0D2MKW9, A0A0D2MT34, A0A0D2MZ41, A0A0D2N3W7, A0A0D2NGA1, A0A0D2NHP5, A0A0D2NI80, A0A0D2P7W1, A0A0D2P890, A0A0D2PU43, A0A0D2PVM3, A0A0D2PWG0, A0A0D2Q7A7, A0A0D2QTD2, A0A0D2QZL7, A0A0D2RYJ3, A0A0D2S4V8, A0A0D2S9M4, A0A0D2SIQ6, A0A0D2SKX2, A0A0D2SL57, A0A0D2SL62, A0A0D2T0G5, A0A0D2T2Y4, A0A0D2T677, A0A0D2T7B8, A0A0D2TDC0, A0A0D2U6B3, A0A0D2VLC2
Mixed, incl. GEM-like protein, and Homeodomain, ZF-HD class: A0A0D2M3X8, A0A0D2MJ39, A0A0D2MKW9, A0A0D2MT34, A0A0D2MZ41, A0A0D2N3W7, A0A0D2NGA1, A0A0D2NHP5, A0A0D2NI80, A0A0D2P890, A0A0D2PU43, A0A0D2PWG0, A0A0D2QTD2, A0A0D2QZL7, A0A0D2RYJ3, A0A0D2S4V8, A0A0D2S9M4, A0A0D2SIQ6, A0A0D2SKX2, A0A0D2SL57, A0A0D2SL62, A0A0D2T0G5, A0A0D2T2Y4, A0A0D2T677, A0A0D2T7B8, A0A0D2U6B3
Mixed, incl. GEM-like protein, and Homeodomain, ZF-HD class: A0A0D2MJ39, A0A0D2MKW9, A0A0D2MT34, A0A0D2MZ41, A0A0D2N3W7, A0A0D2NGA1, A0A0D2NHP5, A0A0D2NI80, A0A0D2P890, A0A0D2PU43, A0A0D2PWG0, A0A0D2QTD2, A0A0D2S4V8, A0A0D2S9M4, A0A0D2SIQ6, A0A0D2SKX2, A0A0D2SL57, A0A0D2SL62, A0A0D2T0G5, A0A0D2T2Y4, A0A0D2U6B3
Mixed, incl. GEM-like protein, and Homeodomain, ZF-HD class: A0A0D2NGA1, A0A0D2NHP5, A0A0D2P890, A0A0D2PU43, A0A0D2QTD2, A0A0D2S9M4, A0A0D2SIQ6, A0A0D2SKX2, A0A0D2SL62, A0A0D2T0G5, A0A0D2T2Y4, A0A0D2U6B3
Mixed, incl. GEM-like protein, and Homeodomain, ZF-HD class: A0A0D2PU43, A0A0D2QTD2, A0A0D2S9M4, A0A0D2SKX2, A0A0D2T2Y4, A0A0D2U6B3
Mixed, incl. GEM-like protein, and Homeodomain, ZF-HD class: A0A0D2NGA1, A0A0D2NHP5, A0A0D2P890, A0A0D2SIQ6, A0A0D2SL62, A0A0D2T0G5
Mixed, incl. Regulation of GTP binding, and Probable zinc-ribbon domain: A0A0D2MKW9, A0A0D2MT34, A0A0D2MZ41, A0A0D2NI80, A0A0D2S4V8
Mostly uncharacterized, incl. Wound healing, and Zinc finger protein GIS/GIS2/ZFP8: A0A0D2MW77, A0A0D2P861, A0A0D2P8Y0, A0A0D2QI57, A0A0D2QMR9, A0A0D2QSM3, A0A0D2RJ96, A0A0D2RQN2, A0A0D2RUW5, A0A0D2RVW1, A0A0D2SPN3, A0A0D2TWI1, A0A0D2U3Z1, A0A0D2U7V6, A0A0D2UGM8, A0A0D2UPM3
Mixed, incl. Zinc finger protein GIS3/ZFP5/ZFP6, and Zinc finger protein 3-like: A0A0D2MW77, A0A0D2QI57, A0A0D2QSM3, A0A0D2RVW1, A0A0D2U3Z1, A0A0D2U7V6
Mixed, incl. Zinc finger protein GIS/GIS2/ZFP8, and QLQ is named after the conserved Gln, Leu, Gln motif. QLQ is found at the N-terminus of SWI2/SNF2 protein, which has been shown to be involved in protein-protein interactions. QLQ has been postulated to be involved in mediating protein interactions ...: A0A0D2QMR9, A0A0D2RJ96, A0A0D2RQN2, A0A0D2TWI1, A0A0D2UGM8, A0A0D2UPM3
Mixed, incl. Zinc finger, double-stranded RNA binding, and Clathrin light chain: A0A0D2LXE8, A0A0D2NBM8, A0A0D2NDJ2, A0A0D2P754, A0A0D2PCF5, A0A0D2QD81, MLO-18, A0A0D2TDH1, A0A0D2U0Y4, A0A0D2U4K4, A0A0D2U8Z6
Mixed, incl. Clathrin light chain, and QLQ: A0A0D2LXE8, A0A0D2NDJ2, A0A0D2P754, A0A0D2PCF5, A0A0D2QD81, A0A0D2U8Z6
Mixed, incl. Zinc finger, double-stranded RNA binding, and Transcription factor RADIALIS-like: A0A0D2NBM8, MLO-18, A0A0D2TDH1, A0A0D2U0Y4, A0A0D2U4K4
Mixed, incl. Aluminium induced protein , and Cellular heat acclimation: A0A0D2NP11, A0A0D2R5Q8, A0A0D2RJD1, A0A0D2S608, A0A0D2VHG7, A0A0D2VKL3
